One subsystem of Gut microbiome atlas model msp_1677, a genome-scale metabolic model of unclassified Clostridium (metagenomic species pangenome msp_1677): 4 reactions.
The model file names no subsystems; reactions are grouped by the subsystem or pathway that their identifiers have in BiGG, VMH, KEGG or MetaCyc, so a group may be only a fragment of its pathway.

1. Biotin:CoA ligase (AMP-forming), EC 6.2.1.11, 6.3.4.9, 6.3.4.10, 6.3.4.11, 6.3.4.15
   PPi + Biotinyl-5-AMP -> ATP + H+ + BIOT  (cytosol)

2. 6-Carboxyhexanoyl-CoA:L-alanine C-carboxyhexanoyltransferase, EC 2.3.1.47
   L-Alanine + H+ + Pimeloyl-CoA -> CoA + CO2 + 8-Amino-7-oxononanoate  (cytosol)

3. S-Adenosyl-L-methionine:8-amino-7-oxononanoate aminotransferase, EC 2.6.1.62
   7-8-Diaminononanoate + S-Adenosyl-4-methylthio-2-oxobutanoate -> S-Adenosyl-L-methionine + 8-Amino-7-oxononanoate  (cytosol)

4. Biotinyl-5'-AMP:apo-[carboxylase] ligase (AMP-forming), EC 6.3.4.9, 6.3.4.10, 6.3.4.11, 6.3.4.15
   Biotinyl-5-AMP + Apo-[carboxylase] -> AMP + Holo-[carboxylase]  (cytosol)

Subsystem: Biotin metabolism